Organism: Quercus lobata
Source: MapMan bin assignment (PLAZA 5.0)

Genes assigned to this bin (3):
- LOC115955588 (serine/arginine-rich splicing factor RS41-like)
- LOC115957284 (serine/arginine-rich splicing factor RS31-like)
- LOC115959659 (serine/arginine-rich splicing factor RS40-like)

MapMan bin: RNA processing > pre-mRNA splicing > spliceosome-associated non-snRNP factor activities > splicing factor (RS31/40/41)
Identifier: 16.2.6.3
Parent bin: RNA processing > pre-mRNA splicing > spliceosome-associated non-snRNP factor activities
